Photosynthesis > calvin cycle > phosphopentose epimerase
Oryza brachyantha, MapMan bin assignment (PLAZA 5.0)

Identifier: 1.2.10
Parent bin: Photosynthesis > calvin cycle

Genes assigned to this bin (1):
- LOC102723028 (ribulose-phosphate 3-epimerase, chloroplastic)
